Ascorbate and aldarate metabolism - Brevundimonas intermedia
KEGG pathway bir00053
Organism: Brevundimonas intermedia (Prokaryotes > Bacteria > Alphaproteobacteria > Brevundimonas)
The steps and any description are KEGG's general ones. This genome's genes are matched to them by orthology.
Only part of this genome's gene assignments is listed here.
Class: Metabolism > Carbohydrate metabolism

[Reactions]
- UDP-glucuronate <=> UDP-D-galacturonate (R01385, EC 5.1.3.6). Catalysed by UDP-glucuronate 4-epimerase: ACETKC_04450.

[Modules complete in this genome]
- UDP-GlcA/GalA biosynthesis, UDP-Glc => UDP-GlcA => UDP-GalA (M00999)
